Organism: Schrenkiella parvula
Source: MapMan bin assignment (PLAZA 5.0)

Genes assigned to this bin (1):
- Sp4g23080

MapMan bin: Cellular respiration > oxidative phosphorylation > cytochrome c reductase complex > component QCR10
Identifier: 2.4.3.9
Parent bin: Cellular respiration > oxidative phosphorylation > cytochrome c reductase complex
